# Tyrosine metabolism - Clostridium caseinilyticum
KEGG pathway ccak00350
Organism: Clostridium caseinilyticum (Prokaryotes > Bacteria > Clostridia > Clostridium)
The steps and any description are KEGG's general ones. This genome's genes are matched to them by orthology.
Only part of this genome's gene assignments is listed here.
Class: Metabolism > Amino acid metabolism

## Reactions
3,4-Dihydroxyphenylethyleneglycol <=> 3,4-Dihydroxymandelaldehyde. 3,4-Dihydroxyphenylethyleneglycol + NAD+ <=> 3,4-Dihydroxymandelaldehyde + NADH + H+ (R04880, EC 1.1.1.1). Catalysed by acetaldehyde dehydrogenase / alcohol dehydrogenase: adhE (ACFLKC_01520).
